A KEGG organism pathway
Organism: Arvicanthis niloticus (African grass rat) (Eukaryotes > Animals > Mammals > Rodents)
Derived from the reference map by orthology, which does not show that the pathway is active here.

Genes:
Psma1 (117694268): proteasome subunit alpha type-1 [K02725; EC 3.4.25.1]
Psma2 (117714109): proteasome subunit alpha type-2 [K02726; EC 3.4.25.1]
Psma3 (117697428): proteasome subunit alpha type-3 isoform X1 [K02727; EC 3.4.25.1]
Psma3 (143437131): proteasome subunit alpha type-3 isoform X1 [K02727; EC 3.4.25.1]
Psma4 (117699241): proteasome subunit alpha type-4 [K02728; EC 3.4.25.1]
Psma4 (143439235): proteasome subunit alpha type-4 [K02728; EC 3.4.25.1]
Psma5 (117707800): proteasome subunit alpha type-5 [K02729; EC 3.4.25.1]
Psma6 (117716730): proteasome subunit alpha type-6 [K02730; EC 3.4.25.1]
Psma7 (117704262): proteasome subunit alpha type-7 [K02731; EC 3.4.25.1]
Psma8 (117719722): proteasome subunit alpha-type 8 isoform X1 [K02731; EC 3.4.25.1]
Psmb1 (117700201): proteasome subunit beta type-1 [K02732; EC 3.4.25.1]
Psmb1 (143439997): proteasome subunit beta type-1 [K02732; EC 3.4.25.1]
Psmb10 (117723130): proteasome subunit beta type-10 [K02733; EC 3.4.25.1]
Psmb2 (117709611): proteasome subunit beta type-2 [K02734; EC 3.4.25.1]
117709364: proteasome subunit beta type-3-like [K02735; EC 3.4.25.1]
Psmb3 (117712067): proteasome subunit beta type-3 [K02735; EC 3.4.25.1]
117721678: proteasome subunit beta type-3-like [K02735; EC 3.4.25.1]
Psmb4 (117707843): proteasome subunit beta type-4 [K02736; EC 3.4.25.1]
Psmb5 (117706310): proteasome subunit beta type-5 [K02737; EC 3.4.25.1]
Psmb6 (117712094): proteasome subunit beta type-6 isoform X1 [K02738; EC 3.4.25.1]
Psmb7 (117703040): proteasome subunit beta type-7 [K02739; EC 3.4.25.1]
Psmb8 (117724449): proteasome subunit beta type-8 [K02740; EC 3.4.25.1]
Psmb9 (117724505): proteasome subunit beta type-9 isoform X2 [K02741; EC 3.4.25.1]
Psmd2 (117717524): 26S proteasome non-ATPase regulatory subunit 2 [K03028]
Psmd4 (117706659): 26S proteasome non-ATPase regulatory subunit 4 isoform X1 [K03029]
Psmd14 (117704618): 26S proteasome non-ATPase regulatory subunit 14 [K03030]
Psmd8 (117724216): 26S proteasome non-ATPase regulatory subunit 8 [K03031]
117696122: LOW QUALITY PROTEIN: 26S proteasome non-ATPase regulatory subunit 1-like [K03032]
Psmd1 (117722368): 26S proteasome non-ATPase regulatory subunit 1 [K03032]
Psmd3 (117711034): 26S proteasome non-ATPase regulatory subunit 3 [K03033]
Psmd12 (117711425): 26S proteasome non-ATPase regulatory subunit 12 [K03035]
Psmd11 (117711120): 26S proteasome non-ATPase regulatory subunit 11 [K03036]
Psmd6 (117705851): 26S proteasome non-ATPase regulatory subunit 6 [K03037]
Psmd7 (117723427): 26S proteasome non-ATPase regulatory subunit 7 [K03038]
Psmd13 (117709488): 26S proteasome non-ATPase regulatory subunit 13 [K03039]
Psmc2 (117706839): 26S proteasome regulatory subunit 7 [K03061]
Psmc1 (117697399): 26S proteasome regulatory subunit 4 [K03062]
Psmc1 (143436879): 26S proteasome regulatory subunit 4 isoform X1 [K03062]
Psmc4 (117718037): 26S proteasome regulatory subunit 6B [K03063]
Psmc6 (117705763): 26S proteasome regulatory subunit 10B [K03064]
Psmc3 (117702928): 26S proteasome regulatory subunit 6A [K03065]
Psmc5 (117709903): 26S proteasome regulatory subunit 8 isoform X1 [K03066]
Ifng (117696651): interferon gamma [K04687]
Ifng (143435727): interferon gamma [K04687]
Adrm1 (117702820): proteasomal ubiquitin receptor ADRM1 [K06691]
Psmd9 (117697650): 26S proteasome non-ATPase regulatory subunit 9 [K06693]
Psme1 (117706077): proteasome activator subunit 1 (PA28 alpha) [K06696]
Psme2 (117705287): proteasome activator subunit 2 (PA28 beta) [K06697]
Psme3 (117710898): proteasome activator subunit 3 (PA28 gamma) [K06698]
Psme4 (117712494): proteasome activator subunit 4 [K06699]
Psmf1 (117703115): proteasome inhibitor subunit 1 (PI31) [K06700]
Sem1 (117720674): 26S proteasome complex subunit SEM1 [K10881]
Psmb11 (117706195): proteasome subunit beta type-11 [K11598; EC 3.4.25.1]
117694823: proteasome maturation protein-like [K11599]
117718271: proteasome maturation protein [K11599]
Pomp (143438222): proteasome maturation protein [K11599]

Name of this pathway: Proteasome - Arvicanthis niloticus (African grass rat)
KEGG pathway anu03050
Class: Genetic Information Processing > Folding, sorting and degradation
